Organism: Stutzerimonas stutzeri ATCC 17588 = LMG 11199. Proteins placed by automatic annotation (unreviewed entries).

Sub-pathway: 3,4-dihydroxybenzoate from 3-dehydroquinate
Step 2 of 2: 3-dehydroshikimate dehydratase (EC 4.2.1.118). Genes: PSTAB_0263 (F8H5A7)
  3-dehydroshikimate = 3,4-dihydroxybenzoate + H2O [RHEA:24848]

Pathway: 3,4-dihydroxybenzoate biosynthesis (aromatic compound metabolism) in Stutzerimonas stutzeri ATCC 17588 = LMG 11199.
